Organism: Digitaria exilis
Source: MapMan bin assignment (PLAZA 5.0)

Factor (16):
Dexi2B01G0031520, Dexi4A01G0001140, Dexi4A01G0018040, Dexi4B01G0001250, Dexi4B01G0017620, Dexi5A01G0022680, Dexi5B01G0022910, Dexi6A01G0003270, Dexi6A01G0019580, Dexi6B01G0003110, Dexi7A01G0017880, Dexi7B01G0018530, Dexi8A01G0008690, Dexi8B01G0007600, Dexi9A01G0015820, Dexi9B01G0012590

Factor (11):
Dexi5B01G0036550 Dexi5A01G0036680 Dexi3B01G0019450 Dexi2A01G0032490 Dexi3A01G0030460 Dexi3A01G0019000 Dexi3B01G0031820 Dexi6B01G0003100 Dexi2B01G0031240 Dexi1B01G0025210 Dexi1A01G0026380

Factor (4):
Dexi9B01G0016650, Dexi2A01G0010300, Dexi5B01G0030820, Dexi5A01G0030510

PPR-type factor activities (39):
Dexi5A01G0039440, Dexi9A01G0012350, Dexi4B01G0006790, Dexi5B01G0003060, Dexi5A01G0004560, Dexi7B01G0018590, Dexi5B01G0004710, Dexi9A01G0005380, Dexi2B01G0006940, Dexi4A01G0006320, Dexi2A01G0007580, Dexi3B01G0015020, Dexi5A01G0013980, Dexi4A01G0007760, Dexi4B01G0004510, Dexi7A01G0017940, Dexi5B01G0013550, Dexi8B01G0009740, Dexi5A01G0017630, Dexi4B01G0000790, Dexi8A01G0017700, Dexi5B01G0039120, Dexi5A01G0013280, Dexi2A01G0031760, Dexi5A01G0026280,
Dexi8A01G0010950, Dexi5A01G0021910, Dexi2B01G0035380, Dexi5B01G0017940, Dexi4A01G0009140, Dexi7B01G0007900, Dexi9B01G0001560, Dexi8A01G0013320, Dexi4B01G0008080, Dexi8B01G0012080, Dexi2B01G0005330, Dexi9B01G0006180, Dexi9B01G0005170, Dexi9A01G0001640

MapMan bin: RNA processing > organelle machinery > RNA modification > C-to-U RNA editing
Identifier: 16.11.3.3
Parent bin: RNA processing > organelle machinery > RNA modification
Child terms with annotated genes: RNA processing > organelle machinery > RNA modification > C-to-U RNA editing > RNA editing factor (MORF) (16); RNA processing > organelle machinery > RNA modification > C-to-U RNA editing > RNA editing factor (ORRM) (11); RNA processing > organelle machinery > RNA modification > C-to-U RNA editing > RNA editing factor (OZ) (4); RNA processing > organelle machinery > RNA modification > C-to-U RNA editing > PPR-type RNA editing factor activities (39)
